Folate metabolism in Turicimonas muris YL45
Subsystem of AGORA2 Turicimonas muris YL45, a genome-scale metabolic model of Turicimonas muris YL45, version 2.01. It holds 18 reactions and 10 genes.

reaction | equation | compartment | EC | gene rule | PMID
dihydropteroate synthase | 2-Amino-4-hydroxy-6-hydroxymethyl-7,8-dihydropteridine + 4-Aminobenzoate → Dihydropteroate + H2O | cytosol | 2.5.1.15 | ADH67_RS12895 | -
dihydrofolate synthase | ATP + Dihydropteroate + L-glutamate → ADP + 7,8-Dihydrofolate + H+ + phosphate | cytosol | 6.3.2.12 | ADH67_RS04975 and ADH67_RS04975 | -
dihydrofolate reductase | 7,8-Dihydrofolate + NADP+ ⇌ Folate + NADPH | cytosol | 1.5.1.3 | ADH67_RS12345 | -
Dihydrofolate Reductase | 7,8-Dihydrofolate + H+ + NADPH ⇌ NADP+ + 5,6,7,8-Tetrahydrofolate | cytosol | 1.5.1.3 | ADH67_RS12345 | -
TetrahydrofolateL-glutamate gamma-ligase (ADP-forming) | ATP + L-glutamate + 5,6,7,8-Tetrahydrofolate → ADP + H+ + phosphate + Tetrahydrofolyl-[Glu](2) | cytosol | 6.3.2.17 | ADH67_RS04975 and ADH67_RS04975 | -
Formate-Tetrahydrofolate Ligase | ATP + Formate + 5,6,7,8-Tetrahydrofolate → 10-Formyltetrahydrofolate + ADP + phosphate | cytosol | 6.3.2.17 | ADH67_RS05060 | -
Folylpolyglutamate Synthetase (10Fthf) | 10-Formyltetrahydrofolate + ATP + 4 L-glutamate → 10-formyltetrahydrofolate-[Glu](5) + ADP + 3 H2O + H+ + phosphate | cytosol | 6.3.2.17 | ADH67_RS04975 and ADH67_RS04975 | -
Methenyltetrahydrofolate Cyclohydrolase | H2O + 5,10-Methenyltetrahydrofolate ⇌ 10-Formyltetrahydrofolate + H+ | cytosol | 3.5.4.9 | ADH67_RS05060 or (ADH67_RS05510 and ADH67_RS05510) | -
Glutamate formiminotransferase (EC 2.1.2.5) @ Glutamate formyltransferase | 5-Formiminotetrahydrofolate + L-glutamate ⇌ N-Formimidoyl-L-glutamate + H+ + 5,6,7,8-Tetrahydrofolate | cytosol | 2.1.2.5 | ADH67_RS09070 | -
5-Formethyltetrahydrofolate Cyclo-Ligase | 5-formyltetrahydrofolate(2-) + ATP → ADP + 5,10-Methenyltetrahydrofolate + phosphate | cytosol | 6.3.3.2 | ADH67_RS08680 | -
Methylenetetrahydrofolate Dehydrogenase (NADP) | 5,10-Methylenetetrahydrofolate + NADP+ ⇌ 5,10-Methenyltetrahydrofolate + NADPH | cytosol | 1.5.1.5 | ADH67_RS05510 and ADH67_RS05510 | -
2-amino-4-hydroxy-6-hydroxymethyldihydropteridine diphosphokinase | 2-Amino-4-hydroxy-6-hydroxymethyl-7,8-dihydropteridine + ATP → 2-Amino-4-hydroxy-6-hydroxymethyl-7,8-dihydropteridine diphosphate + AMP + H+ | cytosol | 2.7.6.3 | ADH67_RS11955 or ADH67_RS06440 | -
dihydropteroate synthase | 2-Amino-4-hydroxy-6-hydroxymethyl-7,8-dihydropteridine diphosphate + 4-Aminobenzoate → Dihydropteroate + Diphosphate | cytosol | 2.5.1.15 | ADH67_RS12895 | -
GTP 7, 8-8, 9-Dihydrolase | GTP + H2O → Formamidopyrimidine nucleoside triphosphate | cytosol | 3.5.4.16 | ADH67_RS03435 | -
Formamidopyrimidine Nucleoside Triphosphate 7, 8-8, 9-Dihydrolase | Formamidopyrimidine nucleoside triphosphate + H2O → 2,5-Diaminopyrimidine nucleoside triphosphate + Formate + H+ | cytosol | 3.5.4.16 | ADH67_RS03435 | -
GTP 7, 8-8, 9-Dihydrolase | 2,5-Diaminopyrimidine nucleoside triphosphate → 2,5-Diamino-6-(5-triphosphoryl-3,4-trihydroxy-2-oxopentyl)- amino-4-oxopyrimidine | cytosol | 3.5.4.16 | ADH67_RS03435 | -
2-Amino-4-Hydroxy-6- (Erythro-1, 2, 3-Trihydroxypropyl) Dihydropteridine Triphosphate 7, 8-8, 9-Dihydrolase | 7,8-dihydroneopterin 3-triphosphate(4-) + H2O → 2,5-Diamino-6-(5-triphosphoryl-3,4-trihydroxy-2-oxopentyl)- amino-4-oxopyrimidine | cytosol | 3.5.4.16 | ADH67_RS03435 | -
5-Methyltetrahydrofolate:NAD+ Oxidoreductase / Ec:1.5.1.20 | 5-Methyltetrahydrofolate + NAD+ ⇌ 2 H+ + 5,10-Methylenetetrahydrofolate + NADH | cytosol | 1.5.1.20 | - | -